Purine nucleoside salvage in Urocolius indicus

Class: Purine metabolism. Proteins placed by automatic annotation (unreviewed entries).

Member: purine-nucleoside phosphorylase (EC 2.4.2.1). Genes: Pnp_0 (UROIND_R00617, A0A852K8B2)
  guanosine + phosphate = alpha-D-ribose 1-phosphate + guanine [RHEA:13233]
  inosine + phosphate = alpha-D-ribose 1-phosphate + hypoxanthine [RHEA:27646]
  2'-deoxyinosine + phosphate = 2-deoxy-alpha-D-ribose 1-phosphate + hypoxanthine [RHEA:27750]
  2'-deoxyguanosine + phosphate = 2-deoxy-alpha-D-ribose 1-phosphate + guanine [RHEA:27738]
Member: purine-nucleoside phosphorylase (EC 2.4.2.1). Genes: Pnp_1 (UROIND_R15650, A0A852L9Y1)
  inosine + phosphate = alpha-D-ribose 1-phosphate + hypoxanthine [RHEA:27646]
  guanosine + phosphate = alpha-D-ribose 1-phosphate + guanine [RHEA:13233]
  2'-deoxyguanosine + phosphate = 2-deoxy-alpha-D-ribose 1-phosphate + guanine [RHEA:27738]
  2'-deoxyinosine + phosphate = 2-deoxy-alpha-D-ribose 1-phosphate + hypoxanthine [RHEA:27750]
